Organism: Formicarius rufipectus. Proteins placed by automatic annotation (unreviewed entries).

Member: palmitoyl-CoA hydrolase (EC 3.1.2.2). Genes: Acot11 (FORRUF_R08341, A0A7L0MXU6)
  hexadecanoyl-CoA + H2O = hexadecanoate + CoA + H(+) [RHEA:16645]
  tetradecanoyl-CoA + H2O = tetradecanoate + CoA + H(+) [RHEA:40119]
  dodecanoyl-CoA + H2O = dodecanoate + CoA + H(+) [RHEA:30135]
  butanoyl-CoA + H2O = butanoate + CoA + H(+) [RHEA:40111]
Other members. Genes: Tmem189 (FORRUF_R09338, A0A7L0N8H3)

Pathway: fatty acid metabolism (lipid metabolism) in Formicarius rufipectus.
